# Glyoxylate and dicarboxylate metabolism - Halomonas litopenaei
KEGG pathway hlb00630
Organism: Halomonas litopenaei (Prokaryotes > Bacteria > other Gammaproteobacteria > Halomonas)
Genes are placed on KEGG's reference pathway by orthology. The organism may not use every step.
Only part of this genome's gene assignments is listed here.
Class: Metabolism > Carbohydrate metabolism

[Glyoxylate cycle (module M00012, complete in this genome)]
1) Acetyl-CoA + Oxaloacetate <=> Citrate. Citrate + CoA <=> Acetyl-CoA + H2O + Oxaloacetate (R00351, EC 2.3.3.5). Catalysed by 2-methylcitrate synthase: prpC (ACS8MR_14750).
2) Citrate <=> cis-Aconitate. Citrate <=> cis-Aconitate + H2O (R01325, EC 4.2.1.3). Catalysed by aconitate hydratase 2 / 2-methylisocitrate dehydratase: acnB (ACS8MR_09185).
3) cis-Aconitate <=> Isocitrate. Isocitrate <=> cis-Aconitate + H2O (R01900, EC 4.2.1.3). Catalysed by aconitate hydratase 2 / 2-methylisocitrate dehydratase: acnB.
4) Isocitrate => Glyoxylate. Reaction R00479.
5) Acetyl-CoA + Glyoxylate => (S)-Malate. Reaction R00472 or R00473 then R10612.
6) (S)-Malate <=> Oxaloacetate. Reaction R00342.

[Further reactions]
* Glycolate + Oxygen <=> Glyoxylate + Hydrogen peroxide (R00475, EC 1.1.3.15). Catalysed by glycolate dehydrogenase FAD-linked subunit: glcD (ACS8MR_16310).
* Hydrogen peroxide => Oxygen. 2 Hydrogen peroxide <=> Oxygen + 2 H2O (R00009, EC 1.11.1.6). Catalysed by catalase: katE (ACS8MR_18300).
* Glycine => Ammonia. Glycine + Tetrahydrofolate + NAD+ <=> 5,10-Methylenetetrahydrofolate + Ammonia + CO2 + NADH + H+ (R01221, EC 1.4.1.27). Catalysed by dihydrolipoyl dehydrogenase: lpdA (ACS8MR_14465); glycine cleavage system T protein (aminomethyltransferase): gcvT (ACS8MR_09825).
* Glycolaldehyde <=> Glycolate. Glycolaldehyde + NAD+ + H2O <=> Glycolate + NADH + H+ (R01333, EC 1.2.1.21). Catalysed by lactaldehyde dehydrogenase / glycolaldehyde dehydrogenase: aldA (ACS8MR_07115).
* Glycolate => Glyoxylate. Glycolate + Acceptor <=> Glyoxylate + Reduced acceptor (R00476, EC 1.1.99.14). Catalysed by glycolate dehydrogenase FAD-linked subunit: glcD.
* Hydroxypyruvate <=> 2-Hydroxy-3-oxopropanoate (R01394, EC 5.3.1.22). Catalysed by hydroxypyruvate isomerase: hyi (ACS8MR_16155).
* N-Formylderivatives => Formate. Formamide + H2O <=> Formate + Ammonia (R00524, EC 3.5.1.49). Catalysed by formamidase: fmdA (ACS8MR_18615).
* N-Formylderivatives => Formate. 10-Formyltetrahydrofolate + H2O <=> Formate + Tetrahydrofolate (R00944, EC 3.5.1.10). Catalysed by formyltetrahydrofolate deformylase: purU (ACS8MR_04040), purU (ACS8MR_11595).

[Modules complete in this genome]
* Glyoxylate cycle (M00012)
